Organism: Verticillium nonalfalfae. Proteins placed by automatic annotation (unreviewed entries).

Sub-pathway: myo-inositol from D-glucose 6-phosphate
Step 1 of 2: inositol-3-phosphate synthase (EC 5.5.1.4). Genes: INO1 (D7B24_006898, A0A3M9YAH5)
  D-glucose 6-phosphate = 1D-myo-inositol 3-phosphate [RHEA:10716]
Step 2 of 2: inositol-phosphate phosphatase (EC 3.1.3.25). Genes: D7B24_006227 (A0A3M9YDX8), D7B24_008646 (A0A3M9YJ93)
  a myo-inositol phosphate + H2O = myo-inositol + phosphate [RHEA:24056]

Pathway: myo-inositol biosynthesis (polyol metabolism) in Verticillium nonalfalfae.
